Nicotinate and nicotinamide metabolism - Culicoides brevitarsis
KEGG pathway cbri00760
Organism: Culicoides brevitarsis (Eukaryotes > Animals > Insects > Diptera)
Derived from the reference map by orthology, which does not show that the pathway is active here.
Class: Metabolism > Metabolism of cofactors and vitamins

## Reactions
- Nicotinate D-ribonucleotide <=> Deamino-NAD+. ATP + Nicotinate D-ribonucleotide <=> Diphosphate + Deamino-NAD+ (R03005, EC 2.7.7.1, 2.7.7.18). Catalysed by nicotinamide mononucleotide adenylyltransferase: Nmnat (134830221).
- Deamino-NAD+ => NAD+. ATP + Deamino-NAD+ + L-Glutamine + H2O <=> AMP + Diphosphate + NAD+ + L-Glutamate (R00257, EC 6.3.5.1). Catalysed by NAD+ synthase (glutamine-hydrolysing): Nadsyn (134836039).
- Nicotinate D-ribonucleotide <=> Nicotinate. Nicotinate D-ribonucleotide + Diphosphate + ADP + Orthophosphate <=> Nicotinate + 5-Phospho-alpha-D-ribose 1-diphosphate + ATP + H2O + H+ (R01724, EC 6.3.4.21). Catalysed by nicotinate phosphoribosyltransferase: Naprt (134832396).
- Nicotinate D-ribonucleotide => Nicotinate D-ribonucleoside. Nicotinate D-ribonucleotide + H2O <=> Nicotinate D-ribonucleoside + Orthophosphate (R03346, EC 3.1.3.5). Catalysed by 5'-nucleotidase: Nt5b (134834467); 5'-nucleotidase: 134835076.
- Nicotinate D-ribonucleoside <=> Nicotinate. Nicotinate D-ribonucleoside + Orthophosphate <=> Nicotinate + alpha-D-Ribose 1-phosphate + H+ (R02295, EC 2.4.2.1). Catalysed by purine-nucleoside phosphorylase: 134834293.
- Nicotinate D-ribonucleoside => Nicotinate D-ribonucleotide. Nicotinate D-ribonucleotide + ADP <=> Nicotinate D-ribonucleoside + ATP (R03347, EC 2.7.1.173). Catalysed by nicotinamide/nicotinate riboside kinase: 134832461.
- NAD+ => Nicotinamide. NAD+ + H2O <=> Nicotinamide + ADP-ribose (R00102, EC 3.2.2.6). Catalysed by NAD(+) hydrolase SARM1: Sarm (134833681).
- Nicotinamide D-ribonucleotide <=> NAD+. ATP + Nicotinamide D-ribonucleotide <=> Diphosphate + NAD+ (R00137, EC 2.7.7.1, 2.7.7.18). Catalysed by nicotinamide mononucleotide adenylyltransferase: Nmnat.
- NAD+ => NADP+. ATP + NAD+ <=> ADP + NADP+ (R00104, EC 2.7.1.23). Catalysed by NAD+ kinase: 134832386, Nadk2 (134832504).
- NAD+ => Nicotinamide. NAD+ + Histone N6-acetyl-L-lysine + H2O <=> Nicotinamide + Histone-L-lysine + O-Acetyl-ADP-ribose + H+ (R10633, EC 2.3.1.286). Catalysed by NAD-dependent protein deacetylase sirtuin 1: Sirt1 (134833490); NAD-dependent protein deacetylase sirtuin 2: Sirt2 (134835885); NAD-dependent protein deacetylase/lipoamidase sirtuin 4: Sirt4 (134833095); NAD-dependent protein deacetylase sirtuin 6: Sirt6 (134838227).
- NAD+ => Nicotinamide. NAD+ + Protein N6-acetyl-L-lysine + H2O <=> Nicotinamide + Protein lysine + O-Acetyl-ADP-ribose + H+ (R10634, EC 2.3.1.286). Catalysed by NAD-dependent protein deacetylase sirtuin 1: Sirt1; NAD-dependent protein deacetylase sirtuin 2: Sirt2; NAD-dependent protein deacetylase/lipoamidase sirtuin 4: Sirt4; NAD-dependent protein deacetylase sirtuin 6: Sirt6.
- NAD+ <=> NADP+. NADPH + NAD+ + H+ <=> NADP+ + NADH + H+ (R13176, EC 7.1.1.1). Catalysed by proton-translocating NAD(P)+ transhydrogenase: 134830880.
- Nicotinamide D-ribonucleotide => Nicotinamide-beta-riboside. Nicotinamide D-ribonucleotide + H2O <=> Nicotinamide-beta-riboside + Orthophosphate (R02323, EC 3.1.3.5). Catalysed by 5'-nucleotidase: Nt5b; 5'-nucleotidase: 134835076.
- Nicotinamide-beta-riboside <=> Nicotinamide. Nicotinamide-beta-riboside + Orthophosphate <=> Nicotinamide + alpha-D-Ribose 1-phosphate (R02294, EC 2.4.2.1). Catalysed by purine-nucleoside phosphorylase: 134834293.
- Nicotinamide-beta-riboside => Nicotinamide D-ribonucleotide. ATP + Nicotinamide-beta-riboside <=> ADP + Nicotinamide D-ribonucleotide (R02324, EC 2.7.1.22). Catalysed by nicotinamide/nicotinate riboside kinase: 134832461.
